Nucleotides and nucleic acids in Domibacillus aminovorans DSM 4337
Subsystem of EMBL GEMs Domibacillus aminovorans DSM 4337, a genome-scale metabolic model of Domibacillus aminovorans DSM 4337. It holds 7 reactions and 5 genes.
The model file names no subsystems; reactions are grouped by the subsystem or pathway that their identifiers have in BiGG, VMH, KEGG or MetaCyc, so a group may be only a fragment of its pathway.

- GTP + Nicotinamide adenine dinucleotide → GDP + H+ + Nicotinamide adenine dinucleotide phosphate in the cytosol. NAD kinase  GTP (EC 2.7.1.23), encoded by WP_018391792.1.
- DATP + Nicotinamide adenine dinucleotide → DADP + H+ + Nicotinamide adenine dinucleotide phosphate in the cytosol. NAD kinase  dATP (EC 2.7.1.23), encoded by WP_018391792.1.
- DGTP + Nicotinamide adenine dinucleotide → DGDP + H+ + Nicotinamide adenine dinucleotide phosphate in the cytosol. NAD kinase  dGTP (EC 2.7.1.23), encoded by WP_018391792.1.
- DCTP + Nicotinamide adenine dinucleotide → DCDP + H+ + Nicotinamide adenine dinucleotide phosphate in the cytosol. NAD kinase  dCTP (EC 2.7.1.23), encoded by WP_018391792.1.
- DTTP + Nicotinamide adenine dinucleotide → DTDP + H+ + Nicotinamide adenine dinucleotide phosphate in the cytosol. NAD kinase  dTTP (EC 2.7.1.23), encoded by WP_018391792.1.
- ATP + N2-Formyl-N1-(5-phospho-D-ribosyl)glycinamide + L-Glutamine + H2O → ADP + 2-(Formamido)-N1-(5-phospho-D-ribosyl)acetamidine + L-Glutamate + 2 H+ + Phosphate in the cytosol. Phosphoribosylformylglycinamidine synthase (EC 6.3.5.3), encoded by WP_018395498.1 and WP_018395499.1 and WP_063975575.1.
- ATP + 2-(Formamido)-N1-(5-phospho-D-ribosyl)acetamidine → ADP + 5-amino-1-(5-phospho-D-ribosyl)imidazole + H+ + Phosphate in the cytosol. Phosphoribosylaminoimidazole synthetase (EC 6.3.3.1), encoded by WP_018395502.1.